MapMan bin: Cell cycle organisation
Species: Vanilla planifolia
Database: MapMan bin assignment (PLAZA 5.0)
Identifier: 13
Child terms with annotated genes: Cell cycle organisation > cell cycle control (100); Cell cycle organisation > DNA replication (81); Cell cycle organisation > mitosis and meiosis (162); Cell cycle organisation > cytokinesis (102); Cell cycle organisation > organellar DNA replication (30); Cell cycle organisation > organelle division (42); Cell cycle organisation > germline development (19)

Cell cycle organisation > cell cycle control (100):
HPP92_022952, HPP92_003159, HPP92_024312, HPP92_005094, HPP92_016369, HPP92_021119, HPP92_000250, HPP92_010548, HPP92_020682, HPP92_008487, HPP92_015437, HPP92_003319, HPP92_014422, HPP92_002595, HPP92_002917, HPP92_004680, HPP92_026638, HPP92_014297, HPP92_021893, HPP92_000200, HPP92_006326, HPP92_022322, HPP92_024286, HPP92_002293, HPP92_018050,
HPP92_017334, HPP92_017183, HPP92_018079, HPP92_015894, HPP92_024094, HPP92_019196, HPP92_004779, HPP92_017808, HPP92_020415, HPP92_021586, HPP92_010074, HPP92_028744, HPP92_007763, HPP92_006570, HPP92_015722, HPP92_021676, HPP92_016406, HPP92_008485, HPP92_018061, HPP92_008970, HPP92_022330, HPP92_001522, HPP92_026243, HPP92_003647, HPP92_004111,
HPP92_027879, HPP92_002717, HPP92_010783, HPP92_010141, HPP92_025766, HPP92_007548, HPP92_025950, HPP92_013339, HPP92_021509, HPP92_016407, HPP92_025366, HPP92_013138, HPP92_023660, HPP92_027221, HPP92_024279, HPP92_004085, HPP92_015439, HPP92_018823, HPP92_015377, HPP92_000321, HPP92_009801, HPP92_014308, HPP92_005268, HPP92_004079, HPP92_016437,
HPP92_001731, HPP92_017764, HPP92_023072, HPP92_019243, HPP92_007766, HPP92_028096, HPP92_027152, HPP92_020992, HPP92_008939, HPP92_015890, HPP92_012971, HPP92_028105, HPP92_025977, HPP92_017133, HPP92_007136, HPP92_021046, HPP92_017559, HPP92_005399, HPP92_011204, HPP92_001988, HPP92_001407, HPP92_002451, HPP92_020197, HPP92_026284, HPP92_014416

Cell cycle organisation > DNA replication (81):
- HPP92_010556
- HPP92_025047
- HPP92_001588
- HPP92_003216
- HPP92_025406
- HPP92_026068
- HPP92_025581
- HPP92_014050
- HPP92_019327
- HPP92_003602
- HPP92_027719
- HPP92_019162
- HPP92_010438
- HPP92_012596
- HPP92_006516
- HPP92_027744
- HPP92_023046
- HPP92_015892
- HPP92_005364
- HPP92_005316
- HPP92_014304
- HPP92_004260
- HPP92_021488
- HPP92_002052
- HPP92_025278
- HPP92_014707
- HPP92_025019
- HPP92_005495
- HPP92_018591
- HPP92_008341
- HPP92_007157
- HPP92_013733
- HPP92_026223
- HPP92_001933
- HPP92_019800
- HPP92_019205
- HPP92_001766
- HPP92_000355
- HPP92_027219
- HPP92_010557
- HPP92_024061
- HPP92_019868
- HPP92_017212
- HPP92_011342
- HPP92_000422
- HPP92_024298
- HPP92_009505
- HPP92_020536
- HPP92_020263
- HPP92_003324
- HPP92_005659
- HPP92_018094
- HPP92_027375
- HPP92_009576
- HPP92_023097
- HPP92_018042
- HPP92_005719
- HPP92_024271
- HPP92_000506
- HPP92_020141
- HPP92_022513
- HPP92_026922
- HPP92_016908
- HPP92_018566
- HPP92_005948
- HPP92_025584
- HPP92_000954
- HPP92_004238
- HPP92_017311
- HPP92_005459
- HPP92_011265
- HPP92_016958
- HPP92_004186
- HPP92_007506
- HPP92_026067
- HPP92_024300
- HPP92_000055
- HPP92_008191
- HPP92_020716
- HPP92_002246
- HPP92_015512

Cell cycle organisation > mitosis and meiosis (162):
HPP92_023932, HPP92_012299, HPP92_015414, HPP92_006839, HPP92_011705, HPP92_017324, HPP92_011588, HPP92_025386, HPP92_019837, HPP92_021828, HPP92_013590, HPP92_003614, HPP92_010675, HPP92_018201, HPP92_023953, HPP92_018529, HPP92_015158, HPP92_009427, HPP92_025499, HPP92_014039, HPP92_012298, HPP92_017655, HPP92_001916, HPP92_015965, HPP92_017192,
HPP92_021694, HPP92_014050, HPP92_017958, HPP92_013969, HPP92_021490, HPP92_018406, HPP92_009955, HPP92_019711, HPP92_024263, HPP92_024560, HPP92_006144, HPP92_008491, HPP92_001614, HPP92_008331, HPP92_015724, HPP92_009546, HPP92_001459, HPP92_001600, HPP92_025693, HPP92_002183, HPP92_003655, HPP92_014040, HPP92_025687, HPP92_001298, HPP92_012404,
HPP92_024209, HPP92_024561, HPP92_014533, HPP92_025012, HPP92_010698, HPP92_024614, HPP92_019550, HPP92_027851, HPP92_012417, HPP92_009535, HPP92_015469, HPP92_011366, HPP92_025538, HPP92_007735, HPP92_015769, HPP92_002292, HPP92_024295, HPP92_004956, HPP92_015972, HPP92_011092, HPP92_018566, HPP92_025916, HPP92_020507, HPP92_022513, HPP92_004437,
HPP92_024254, HPP92_008110, HPP92_000524, HPP92_026283, HPP92_008395, HPP92_020436, HPP92_017116, HPP92_001589, HPP92_021921, HPP92_021529, HPP92_028352, HPP92_004286, HPP92_017121, HPP92_006139, HPP92_024556, HPP92_011320, HPP92_001899, HPP92_019371, HPP92_013535, HPP92_014185, HPP92_020432, HPP92_003147, HPP92_027340, HPP92_024302, HPP92_015366,
HPP92_023420, HPP92_004205, HPP92_010632, HPP92_015179, HPP92_001442, HPP92_011659, HPP92_013639, HPP92_011030, HPP92_001649, HPP92_013858, HPP92_001755, HPP92_009448, HPP92_019911, HPP92_022008, HPP92_015441, HPP92_019014, HPP92_019099, HPP92_006138, HPP92_021530, HPP92_023079, HPP92_013842, HPP92_020523, HPP92_024257, HPP92_001867, HPP92_025560,
HPP92_019327, HPP92_009112, HPP92_004440, HPP92_005242, HPP92_000323, HPP92_016958, HPP92_008526, HPP92_010750, HPP92_012596, HPP92_012255, HPP92_012132, HPP92_026982, HPP92_005459, HPP92_022007, HPP92_004123, HPP92_023149, HPP92_012039, HPP92_024268, HPP92_014304, HPP92_008245, HPP92_012253, HPP92_020346, HPP92_026534, HPP92_011108, HPP92_017895,
HPP92_001598, HPP92_021489, HPP92_026561, HPP92_025559, HPP92_025911, HPP92_021709, HPP92_012254, HPP92_014774, HPP92_003196, HPP92_003692, HPP92_018596, HPP92_004963

Cell cycle organisation > cytokinesis (102):
- HPP92_028518
- HPP92_024365
- HPP92_023513
- HPP92_002883
- HPP92_011976
- HPP92_000948
- HPP92_003023
- HPP92_003965
- HPP92_014417
- HPP92_025659
- HPP92_002825
- HPP92_008923
- HPP92_003220
- HPP92_012537
- HPP92_007256
- HPP92_001757
- HPP92_003605
- HPP92_025279
- HPP92_009606
- HPP92_007681
- HPP92_021237
- HPP92_008318
- HPP92_001212
- HPP92_016541
- HPP92_003288
- HPP92_017450
- HPP92_022930
- HPP92_023964
- HPP92_023993
- HPP92_019468
- HPP92_006468
- HPP92_000413
- HPP92_012567
- HPP92_004771
- HPP92_019913
- HPP92_027293
- HPP92_026015
- HPP92_022918
- HPP92_018185
- HPP92_007936
- HPP92_013014
- HPP92_006599
- HPP92_017979
- HPP92_018014
- HPP92_016822
- HPP92_010981
- HPP92_015438
- HPP92_014215
- HPP92_013899
- HPP92_000973
- HPP92_008321
- HPP92_023990
- HPP92_019786
- HPP92_015685
- HPP92_018503
- HPP92_022442
- HPP92_006469
- HPP92_006464
- HPP92_003919
- HPP92_026673
- HPP92_023558
- HPP92_000823
- HPP92_016062
- HPP92_002548
- HPP92_017944
- HPP92_014867
- HPP92_028529
- HPP92_028032
- HPP92_023825
- HPP92_008812
- HPP92_022649
- HPP92_012838
- HPP92_022667
- HPP92_007260
- HPP92_016927
- HPP92_008558
- HPP92_011128
- HPP92_016802
- HPP92_007261
- HPP92_002564
- HPP92_002894
- HPP92_000714
- HPP92_012528
- HPP92_018727
- HPP92_001007
- HPP92_012912
- HPP92_027294
- HPP92_023896
- HPP92_003277
- HPP92_020360
- HPP92_027775
- HPP92_000970
- HPP92_004050
- HPP92_006109
- HPP92_004551
- HPP92_026474
- HPP92_014423
- HPP92_026712
- HPP92_000967
- HPP92_001000
- HPP92_028538
- HPP92_015462

Cell cycle organisation > organellar DNA replication (30):
HPP92_025063, HPP92_002720, HPP92_028465, HPP92_009351, HPP92_001651, HPP92_018677, HPP92_000081, HPP92_027658, HPP92_018437, HPP92_001279, HPP92_019018, HPP92_001673, HPP92_013965, HPP92_000088, HPP92_010776, HPP92_015554, HPP92_018693, HPP92_001196, HPP92_007177, HPP92_003950, HPP92_021354, HPP92_021349, HPP92_024926, HPP92_005928, HPP92_013208,
HPP92_021792, HPP92_024943, HPP92_009350, HPP92_018722, HPP92_015182

Cell cycle organisation > organelle division (42):
- HPP92_008493
- HPP92_023777
- HPP92_014728
- HPP92_022425
- HPP92_022548
- HPP92_019020
- HPP92_012091
- HPP92_008747
- HPP92_016129
- HPP92_021321
- HPP92_023400
- HPP92_018458
- HPP92_012102
- HPP92_015183
- HPP92_024018
- HPP92_001727
- HPP92_002667
- HPP92_007001
- HPP92_017197
- HPP92_020517
- HPP92_023061
- HPP92_001718
- HPP92_013866
- HPP92_015114
- HPP92_005846
- HPP92_013852
- HPP92_019774
- HPP92_024759
- HPP92_002502
- HPP92_020853
- HPP92_025367
- HPP92_001108
- HPP92_002525
- HPP92_008494
- HPP92_027951
- HPP92_027335
- HPP92_000097
- HPP92_022060
- HPP92_014115
- HPP92_005840
- HPP92_024422
- HPP92_002726

Cell cycle organisation > germline development (19):
- HPP92_022450
- HPP92_025078
- HPP92_020267
- HPP92_015460
- HPP92_027438
- HPP92_003208
- HPP92_005744
- HPP92_000287
- HPP92_014994
- HPP92_020708
- HPP92_018632
- HPP92_021030
- HPP92_003504
- HPP92_013284
- HPP92_013300
- HPP92_013584
- HPP92_025073
- HPP92_004952
- HPP92_013124
